One subsystem of AGORA2 Clostridium methylpentosum R2 DSM 5476, a genome-scale metabolic model of Clostridium methylpentosum R2 DSM 5476, version 2.01: 30 reactions and 17 genes.

1. N-acetylmuramoyl-L-alanine amidase, EC 3.5.1.28
   N-Acetyl-D-muramoyl-L-alanine + Water => N-Acetyl-D-muramoate + L-alanine  (cytosol)
   Genes: 537013.3.peg.1441

2. UDP-N-acetylmuramoyl-L-alanine synthetase, EC 6.3.2.8
   L-alanine + ATP + UDP-N-acetylmuramate => ADP + proton + hydrogenphosphate + UDP-N-acetylmuramoyl-L-alanine  (cytosol)
   Genes: 537013.3.peg.1002

3. UDP-N-acetylmuramoyl-L-alanyl-D-glutamate synthetase, EC 6.3.2.9
   ATP + D-Glutamate + UDP-N-acetylmuramoyl-L-alanine => ADP + proton + hydrogenphosphate + UDP-N-acetylmuramoyl-L-alanyl-D-glutamate  (cytosol)
   Genes: 537013.3.peg.2485

4. UDP-N-acetylmuramoyl-L-alanyl-D-glutamyl-meso-2,6-diaminopimelate synthetase, EC 6.3.2.13
   meso-2,6-Diaminoheptanedioate + ATP + UDP-N-acetylmuramoyl-L-alanyl-D-glutamate => ADP + proton + hydrogenphosphate + UDP-N-acetylmuramoyl-L-alanyl-D-gamma-glutamyl-meso-2,6-diaminopimelate  (cytosol)
   Genes: 537013.3.peg.2138

5. UDP-N-acetylmuramoyl-L-alanyl-D-glutamyl-meso-2,6-diaminopimeloyl-D-alanyl-D-alanine synthetase, EC 6.3.2.15
   D-Alanyl-D-alanine + ATP + UDP-N-acetylmuramoyl-L-alanyl-D-gamma-glutamyl-meso-2,6-diaminopimelate => ADP + proton + hydrogenphosphate + UDP-N-acetylmuramoyl-L-alanyl-D-glutamyl-meso-2,6-diaminopimeloyl-D-alanyl-D-alanine  (cytosol)
   Genes: 537013.3.peg.2137

6. phospho-N-acetylmuramoyl-pentapeptide-transferase (meso-2,6-diaminopimelate), EC 2.7.8.13
   Undecaprenyl phosphate + UDP-N-acetylmuramoyl-L-alanyl-D-glutamyl-meso-2,6-diaminopimeloyl-D-alanyl-D-alanine => Undecaprenyl-diphospho-N-acetylmuramoyl-L-alanyl-D-glutamyl-meso-2,6-diaminopimeloyl-D-alanyl-D-alanine + UMP  (cytosol)
   Genes: 537013.3.peg.2136

7. UDP-N-acetylglucosamine-N-acetylmuramyl-(pentapeptide)pyrophosphoryl-undecaprenol N-acetylglucosamine transferase, EC 2.4.1.227
   UDP-N-acetyl-alpha-D-glucosamine(2-) + Undecaprenyl-diphospho-N-acetylmuramoyl-L-alanyl-D-glutamyl-meso-2,6-diaminopimeloyl-D-alanyl-D-alanine => proton + Undecaprenyl-diphospho-N-acetylmuramoyl-(N-acetylglucosamine)-L-ala-D-glu-meso-2,6-diaminopimeloyl-D-ala-D-ala + UDP  (cytosol)
   Genes: 537013.3.peg.2134

8. glutamine synthetase (uaagmda), EC 6.3.1.2
   ATP + Ammonium + Undecaprenyl-diphospho-N-acetylmuramoyl-(N-acetylglucosamine)-L-ala-D-glu-meso-2,6-diaminopimeloyl-D-ala-D-ala => ADP + proton + hydrogenphosphate + Undecaprenyl-diphospho-N-acetylmuramoyl-(N-acetylglucosamine)-L-alanyl-D-glutaminyl-meso-2,6-diaminopimeloyl-D-alanyl-D-alanine  (cytosol)
   Genes: 537013.3.peg.458

9. Peptidoglycan subunit synthesis
   Peptidoglycan polymer (n-1 subunits) + proton + Undecaprenyl-diphospho-N-acetylmuramoyl-(N-acetylglucosamine)-L-ala-D-glu-meso-2,6-diaminopimeloyl-D-ala-D-ala => Peptidoglycan polymer (n subunits) + Carbon dioxide + Undecaprenyl diphosphate  (cytosol)
   Genes: 537013.3.peg.2228

10. undecaprenyl-diphosphatase, EC 3.6.1.27
   Water + Undecaprenyl diphosphate => proton + hydrogenphosphate + Undecaprenyl phosphate  (cytosol)
   Genes: 537013.3.peg.738

11. UDP-N-acetylglucosamine:undecaprenylphosphate N-acetylglucosamine -1-phosphate transferase, EC 2.7.8.33
   UDP-N-acetyl-alpha-D-glucosamine(2-) + Undecaprenyl phosphate => UMP + Undecaprenyl diphospho N-acetyl-glucosamine  (cytosol)

12. Minor teichoic acid synthesis (n=30)
   Water + 30 UDP-N-acetyl-D-galactosamine(2-) + 30 UDPglucose <=> minor teichoic acid (acetylgalactosamine glucose phosphate, n=30) + 30 UDP + 30 UMP  (cytosol)

13. phospho-N-acetylmuramoyl-pentapeptide-transferase (gamma-glutamate), EC 2.7.8.13
   UDP-N-acetylmuramoyl-L-alanyl-gamma-D-glutamyl-L-lysyl-D-alanyl-D-alanine + Undecaprenyl phosphate => Undecaprenyl-diphospho-N-acetylmuramoyl-L-alanyl-gamma-D-glutamyl-L-lysyl-D-alanyl-D-alanine + UMP  (cytosol)
   Genes: 537013.3.peg.2136

14. UDP-N-acetylglucosamine-N-acetylmuramyl-(pentapeptide)pyrophosphoryl-undecaprenol N-acetylglucosamine transferase, EC 2.4.1.227
   Undecaprenyl-diphospho-N-acetylmuramoyl-L-alanyl-gamma-D-glutamyl-L-lysyl-D-alanyl-D-alanine + UDP-N-acetyl-alpha-D-glucosamine(2-) => proton + Undecaprenyl-diphospho-N-acetylmuramoyl-(N-acetylglucosamine)-L-alanyl-gamma-D-glutamyl-L-lysyl-D-alanyl-D-alanine + UDP  (cytosol)
   Genes: 537013.3.peg.2134

15. glutamine synthetase (uaaGgla), EC 6.3.1.2
   ATP + Ammonium + Undecaprenyl-diphospho-N-acetylmuramoyl-(N-acetylglucosamine)-L-alanyl-gamma-D-glutamyl-L-lysyl-D-alanyl-D-alanine => ADP + proton + hydrogenphosphate + Undecaprenyl-diphospho-N-acetylmuramoyl-(N-acetylglucosamine)-L-alanyl-D-isoglutaminyl-L-lysyl-D-alanyl-D-alanine  (cytosol)
   Genes: 537013.3.peg.458

16. Teichoic acid D-alanine substituted export
   Peptidoglycan polymer (n-1 subunits) + Prenol-45n teichoic acid-alanine substituted <=> glycerol teichoic acid (n=45), linked, D-ala substituted + Undecaprenyl phosphate  (cytosol)
   Genes: 537013.3.peg.532

17. Teichoic acid glucose substituted export
   Peptidoglycan polymer (n-1 subunits) + Prenol-45n teichoic acid-glucose substituted <=> glycerol teichoic acid (n=45), linked, glucose substituted + Undecaprenyl phosphate  (cytosol)
   Genes: 537013.3.peg.532

18. Teichoic acid unsubstituted export
   Peptidoglycan polymer (n-1 subunits) + Prenol-45n teichoic acid <=> glycerol teichoic acid (n=45), linked, unsubstituted + Undecaprenyl phosphate  (cytosol)
   Genes: 537013.3.peg.532

19. CDP-glycerol polyglycerophosphate glycerophosphotransferase
   N-Acetyl-beta-D-mannosaminyl-1,4-N-acetyl-D- glucosaminyldiphosphoundecaprenol + 45 CDPglycerol <=> 45 CMP + 45 proton + Prenol-45n teichoic acid  (cytosol)

20. D-alanine-polyphosphoribitol ligase
   45 D-alanine + 45 ATP + Prenol-45n teichoic acid => 45 AMP + 45 Water + 45 Diphosphate + Prenol-45n teichoic acid-alanine substituted  (cytosol)

21. Polyglycerol-phosphate alpha-glucosyltransferase
   Prenol-45n teichoic acid + 45 UDPglucose <=> 45 proton + Prenol-45n teichoic acid-glucose substituted + 45 UDP  (cytosol)

22. glucosamine-1-phosphate N-acetyltransferase, EC 2.3.1.157
   Acetyl-CoA + D-Glucosamine 1-phosphate => N-Acetyl-D-glucosamine 1-phosphate + Coenzyme A + proton  (cytosol)
   Genes: 537013.3.61_5_4.peg

23. glutamine synthetase (uaaAgld), EC 6.3.1.2
   ATP + Ammonium + Undecaprenyl-diphospho-N-acetylmuramoyl-(N-acetylglucosamine)-L-alanyl-D-glutamyl-L-lysyl-D-alanyl-D-alanine => ADP + proton + hydrogenphosphate + Undecaprenyl-diphospho-N-acetylmuramoyl-(N-acetylglucosamine)-L-alanyl-D-glutaminyl-L-lysyl-D-alanyl-D-alanine  (cytosol)
   Genes: 537013.3.peg.458

24. Hexadecanoyl(palmitoyl)-glycerol-3-phosphate O-acyltransferase
   Glycerol 3-phosphate + fa6coa,Iso-C16:0 CoA Isohexadecanoyl-CoA <=> 1-hexadecanoyl-sn-glycerol 3-phosphate + Coenzyme A  (cytosol)
   Genes: 537013.3.peg.1677 and 537013.3.peg.2055

25. phosphoglucosamine mutase, EC 5.4.2.10
   D-Glucosamine 1-phosphate <=> D-Glucosamine 6-phosphate  (cytosol)
   Genes: 537013.3.1848_3.peg

26. Stearoyl-glycerol-3-phosphate O-acyltransferase
   Glycerol 3-phosphate + Stearoyl-CoA (n-C18:0CoA) => 1-octadecanoyl-sn-glycerol 3-phosphate + Coenzyme A  (cytosol)
   Genes: 537013.3.peg.1677 and 537013.3.peg.2055

27. Tetradecanoyl-CoA(myristoyl)-glycerol-3-phosphate O-acyltransferase
   Glycerol 3-phosphate + Tetradecanoyl-CoA (n-C14:0CoA) <=> 1-tetradecanoyl-sn-glycerol 3-phosphate + Coenzyme A  (cytosol)
   Genes: 537013.3.peg.1677 and 537013.3.peg.2055

28. DTDP-4-Dehydrorhamnose 3, 5-Epimerase, EC 5.1.3.13
   dTDP-4-dehydro-6-deoxy-alpha-D-glucose(2-) => dTDP-4-dehydro-6-deoxy-L-mannose(2-)  (cytosol)
   Genes: 537013.3.peg.534

29. UDP-N-acetylenolpyruvoylglucosamine reductase, EC 1.1.1.158
   proton + Nicotinamide adenine dinucleotide phosphate - reduced + UDP-N-acetyl-3-O-(1-carboxyvinyl)-D-glucosamine => Nicotinamide adenine dinucleotide phosphate + UDP-N-acetylmuramate  (cytosol)
   Genes: 537013.3.peg.1797

30. Undecaprenyl diphosphate synthase, EC 2.5.1.31
   Farnesyl diphosphate + 8 Isopentenyl diphosphate => 8 Diphosphate + Undecaprenyl diphosphate  (cytosol)

Genes: 537013.3.peg.1441, 537013.3.61_5_4.peg, 537013.3.peg.458, 537013.3.peg.1677, 537013.3.peg.2055, 537013.3.peg.2136, 537013.3.peg.2228, 537013.3.1848_3.peg, 537013.3.peg.534, 537013.3.peg.532, 537013.3.peg.2138, 537013.3.peg.2134, 537013.3.peg.2485, 537013.3.peg.1002, 537013.3.peg.1797, 537013.3.peg.738, 537013.3.peg.2137

Subsystem: Cell wall biosynthesis